RNA polymerase - Pseudomonas tohonis
KEGG pathway ptw03020
Organism: Pseudomonas tohonis (Prokaryotes > Bacteria > other Gammaproteobacteria > Pseudomonas)
The steps and any description are KEGG's general ones. This genome's genes are matched to them by orthology.
Class: Genetic Information Processing > Transcription

Genes
rpoB (TUM18999_07990): DNA-directed RNA polymerase subunit beta [K03043; EC 2.7.7.6]
rpoC (TUM18999_08000): DNA-directed RNA polymerase subunit beta' [K03046; EC 2.7.7.6]
rpoA (TUM18999_08300): DNA-directed RNA polymerase subunit alpha [K03040; EC 2.7.7.6]
rpoZ (TUM18999_02160): DNA-directed RNA polymerase subunit omega [K03060; EC 2.7.7.6]
